Nutrient uptake > nitrogen assimilation > ammonium assimilation > glutamate synthase activities > NADH-dependent glutamate synthase (NADH-GOGAT)
Trifolium pratense, MapMan bin assignment (PLAZA 5.0)

Identifier: 25.1.4.2.2
Parent bin: Nutrient uptake > nitrogen assimilation > ammonium assimilation > glutamate synthase activities

Genes assigned to this bin (1):
- TPR.G20023
